Vesicle trafficking > post-Golgi trafficking > clathrin coated vesicle (CCV) machinery > AP-4 vacuole cargo adaptor complex > medium subunit mu (AP4M)
Chenopodium quinoa, MapMan bin assignment (PLAZA 5.0)

Identifier: 22.3.1.5.3
Parent bin: Vesicle trafficking > post-Golgi trafficking > clathrin coated vesicle (CCV) machinery > AP-4 vacuole cargo adaptor complex

Genes assigned to this bin (2):
- LOC110706696 (AP-4 complex subunit mu-like)
- LOC110709744 (AP-4 complex subunit mu)
